A pathway in Gallus gallus.

How the pathway is wired:
- PTK2B => PTK2B (stimulated by NPHP1; PMID 11493697)
- PTK2B stimulates MAPK3 (PMID 11493697)
- NPHP1 binds INVS (PMID 12872123)
- NPHP1 binds BCAR1:FLNB:FLNA:PTK2B:FLNC complex (PMID 11493697, 10739664)
- NPHP1 binds RPGRIP1L:NPHP4:NPHP transition zone complex:NPHP1 complex
- INVS -> Primary cilia of renal tubular cells (PMID 12872123)
- BCAR1:FLNB:FLNA:PTK2B:FLNC complex -> Establish cell polarity

Members (10): MAPK3, RPGRIP1L, BCAR1, NPHP4, FLNB, FLNA, INVS, PTK2B, FLNC, NPHP1

This is the pathway: NPHP1 deletion syndrome
Gallus gallus pathway, WikiPathways WP5399
This pathway was inferred from Homo sapiens pathway WP5399.gpml (WP5399_r134656) with a 85.0% conversion rate.
Classified as: kidney cell; disease of mental health; nephronophthisis 3; nephronophthisis; ciliopathy; disease pathway; kidney disease

Mutations or loss of NPHP1 cause nephronophthisis (NPHP), a rare genetic disorder. Due to the involvement of NPHP1 in ciliary function and cellular orientation in kidney, the main symptoms of the disorder are found in kidney development and function.  Howevre, as in many ciliopathies, neuronal functions are also affected, causing psychiatric disorders.

Notes on components:
- BCAR1: CAS, CAS1, CASS1, CRKAS, P130Cas
- NPHP transition zone complex: Complex portal
References:
- Otto EA et al. (2003) Mutations in INVS encoding inversin cause nephronophthisis type 2, linking renal cystic disease to the function of primary cilia and left-right axis determination. Nat Genet. PMID 12872123
- Benzing T et al. (2001) Nephrocystin interacts with Pyk2, p130(Cas), and tensin and triggers phosphorylation of Pyk2. Proc Natl Acad Sci U S A. PMID 11493697
- Donaldson JC et al. (2000) Crk-associated substrate p130(Cas) interacts with nephrocystin and both proteins localize to cell-cell contacts of polarized epithelial cells. Exp Cell Res. PMID 10739664